(R)-pantothenate biosynthesis in Candidatus Frankia alpina

Class: Cofactor biosynthesis. Proteins placed by automatic annotation (unreviewed entries).

Sub-pathway: (R)-pantoate from 3-methyl-2-oxobutanoate
Step 1 of 2: 3-methyl-2-oxobutanoate hydroxymethyltransferase (EC 2.1.2.11). Genes: panB (E7Y31_14665, A0A4S5EK73)
  (6R)-5,10-methylene-5,6,7,8-tetrahydrofolate + 3-methyl-2-oxobutanoate + H2O = 2-dehydropantoate + (6S)-5,6,7,8-tetrahydrofolate [RHEA:11824]

Sub-pathway: beta-alanine from L-aspartate
Step 1 of 1: aspartate 1-decarboxylase (EC 4.1.1.11). Genes: panD (E7Y31_03415, A0A4S5ETK1)
  L-aspartate + H(+) = beta-alanine + CO2 [RHEA:19497]

Sub-pathway: (R)-pantothenate from (R)-pantoate and beta-alanine
Step 1 of 1: pantoate--beta-alanine ligase (AMP-forming) (EC 6.3.2.1). Genes: panC (E7Y31_03410, A0A4S5ETB3)
  (R)-pantoate + beta-alanine + ATP = (R)-pantothenate + AMP + diphosphate + H(+) [RHEA:10912]
